Tetrahydrofolate biosynthesis in Pseudaminobacter salicylatoxidans

Class: Cofactor biosynthesis. Proteins placed by automatic annotation (unreviewed entries).

Sub-pathway: 7,8-dihydrofolate from 2-amino-4-hydroxy-6-hydroxymethyl-7,8-dihydropteridine diphosphate and 4-aminobenzoate
Step 1 of 2: dihydropteroate synthase (EC 2.5.1.15). Genes: C7441_102403 (A0A316C9W1)
  (7,8-dihydropterin-6-yl)methyl diphosphate + 4-aminobenzoate = 7,8-dihydropteroate + diphosphate [RHEA:19949]
Step 2 of 2: tetrahydrofolate synthase (EC 6.3.2.17). Genes: C7441_113134 (A0A316C0Q8)
  (6S)-5,6,7,8-tetrahydrofolyl-(gamma-L-Glu)(n) + L-glutamate + ATP = (6S)-5,6,7,8-tetrahydrofolyl-(gamma-L-Glu)(n+1) + ADP + phosphate + H(+) [RHEA:10580]

Sub-pathway: 5,6,7,8-tetrahydrofolate from 7,8-dihydrofolate
Step 1 of 1: dihydrofolate reductase (EC 1.5.1.3). Genes: C7441_107140 (A0A316C2M1)
  (6S)-5,6,7,8-tetrahydrofolate + NADP(+) = 7,8-dihydrofolate + NADPH + H(+) [RHEA:15009]

Not placed at a step:
Other members. Genes: C7441_102402 (A0A316C837)
